MapMan bin: Protein biosynthesis > ribosome biogenesis > large ribosomal subunit (LSU) > LSU proteome > component RPL13
Species: Panicum hallii
Database: MapMan bin assignment (PLAZA 5.0)
Identifier: 17.1.2.1.13
Parent bin: Protein biosynthesis > ribosome biogenesis > large ribosomal subunit (LSU) > LSU proteome

Genes assigned to this bin (3):
- Pahal.4G348400
- Pahal.5G487000
- Pahal.1G034600
